Clusters of the STRING functional association network
Organism: Clostridium tepidum

ABC transporter, permease, and Periplasmic binding protein-like I: BS637_06275 (Branched chain amino acid ABC transporter substrate-binding protein); BS637_06280 (Branched-chain amino acid ABC transporter permease); BS637_06285 (Branched-chain amino acid ABC transporter permease); BS637_06290 (ABC transporter ATP-binding protein); livF (Branched-chain amino acid ABC transporter ATP-binding protein)
Ligand-gated channel activity, and Amino acid ABC transporter, permease protein, 3-TM domain: BS637_06100 (Polar amino acid ABC transporter ATP-binding protein); BS637_06235 (ABC transporter permease); BS637_06240 (Amino acid ABC transporter substrate-binding protein); BS637_10475 (Amino acid ABC transporter substrate-binding protein); BS637_10480 (ABC transporter permease)
Mixed, incl. ABC-type polyamine transporter activity, and Bacterial extracellular solute-binding protein: BS637_06795 (Uncharacterized protein); potA (Spermidine/putrescine import ATP-binding protein PotA); potB (Spermidine/putrescine ABC transporter permease); BS637_06810 (Spermidine/putrescine ABC transporter permease); BS637_10060 (LysR family transcriptional regulator); BS637_10065 (Uncharacterized protein); BS637_10070 (Uncharacterized protein); BS637_10075 (Histidinol-phosphatase); BS637_10565 (Iron ABC transporter ATP-binding protein); BS637_10570 (Iron ABC transporter permease); BS637_10575 (ABC transporter substrate-binding protein)
ABC-type polyamine transporter activity, and Bacterial extracellular solute-binding protein: potA (Spermidine/putrescine import ATP-binding protein PotA); potB (Spermidine/putrescine ABC transporter permease); BS637_06810 (Spermidine/putrescine ABC transporter permease); BS637_10565 (Iron ABC transporter ATP-binding protein); BS637_10570 (Iron ABC transporter permease); BS637_10575 (ABC transporter substrate-binding protein)
Sulfur metabolism, and PdaC/RsiV-like superfamily: BS637_05050 (Uncharacterized protein); BS637_05055 (ABC transporter permease); BS637_05060 (ABC transporter); BS637_05130 (DUF3298 domain-containing protein); BS637_05135 (Sulfonate ABC transporter ATP-binding protein); BS637_05140 (PBPb domain-containing protein); BS637_05145 (ABC transporter permease); BS637_05150 (ABC transporter substrate-binding protein); BS637_05155 (Uncharacterized protein); BS637_05180 (Transcriptional regulator); BS637_08160 (annotation not available); BS637_08165 (ABC transporter ATP-binding protein); BS637_08170 (NMT1 domain-containing protein); BS637_11670 (Nitrate ABC transporter substrate-binding protein); BS637_11680 (Spermidine/putrescine ABC transporter ATP-binding protein); BS637_11685 (Sulfonate ABC transporter permease); BS637_13530 (annotation not available); BS637_13535 (annotation not available); BS637_13540 (annotation not available)
Sulfur metabolism: BS637_05050 (Uncharacterized protein); BS637_05055 (ABC transporter permease); BS637_05060 (ABC transporter); BS637_05135 (Sulfonate ABC transporter ATP-binding protein); BS637_05140 (PBPb domain-containing protein); BS637_05145 (ABC transporter permease); BS637_08160 (annotation not available); BS637_08165 (ABC transporter ATP-binding protein); BS637_08170 (NMT1 domain-containing protein); BS637_11670 (Nitrate ABC transporter substrate-binding protein); BS637_11680 (Spermidine/putrescine ABC transporter ATP-binding protein); BS637_11685 (Sulfonate ABC transporter permease)
Sulfur metabolism: BS637_05135 (Sulfonate ABC transporter ATP-binding protein); BS637_05140 (PBPb domain-containing protein); BS637_05145 (ABC transporter permease); BS637_11670 (Nitrate ABC transporter substrate-binding protein); BS637_11680 (Spermidine/putrescine ABC transporter ATP-binding protein); BS637_11685 (Sulfonate ABC transporter permease)
Mixed, incl. Nitroreductase, and Helix_turn_helix gluconate operon transcriptional repressor: BS637_01185 (ABC transporter permease); BS637_01190 (ABC transporter); BS637_01195 (GntR family transcriptional regulator); BS637_01200 (VanZ domain-containing protein); BS637_02245 (Nitroreductase family protein); BS637_05100 (Nitroreductase); BS637_05715 (ABC transporter); BS637_05720 (Sodium ABC transporter); BS637_06450 (annotation not available); BS637_06455 (Streptolysin associated protein SagB); BS637_06460 (Streptolysin associated protein SagC); BS637_06465 (Streptolysin associated protein SagD); BS637_06470 (CAAX protease); BS637_06475 (Uncharacterized protein); BS637_06480 (Export ABC transporter ATP-binding protein); BS637_06485 (ABC transporter permease); BS637_06490 (Multidrug ABC transporter ATP-binding protein); BS637_06780 (GntR family transcriptional regulator); BS637_06785 (Multidrug ABC transporter ATP-binding protein); BS637_06790 (ABC transporter permease); BS637_07460 (Phosphoesterase); BS637_08465 (Uncharacterized protein); BS637_08470 (ABC transporter domain-containing protein); BS637_08565 (NAD(P)H-dependent dehydrogenase/reductase); BS637_08690 (Uncharacterized protein); BS637_08695 (ABC transporter ATP-binding protein); BS637_08700 (Uncharacterized protein); BS637_10635 (Flavin reductase); BS637_10975 (Uncharacterized protein); BS637_10980 (Uncharacterized protein); BS637_10985 (annotation not available); BS637_10990 (GntR family transcriptional regulator); BS637_12065 (GNAT family N-acetyltransferase); BS637_12070 (Uncharacterized protein); BS637_12075 (Multidrug ABC transporter ATP-binding protein); BS637_12080 (GntR family transcriptional regulator); BS637_13260 (annotation not available)
Mixed, incl. Nitroreductase, and ABC-2 family transporter protein: BS637_02245 (Nitroreductase family protein); BS637_05100 (Nitroreductase); BS637_05715 (ABC transporter); BS637_05720 (Sodium ABC transporter); BS637_06450 (annotation not available); BS637_06455 (Streptolysin associated protein SagB); BS637_06460 (Streptolysin associated protein SagC); BS637_06465 (Streptolysin associated protein SagD); BS637_06470 (CAAX protease); BS637_06475 (Uncharacterized protein); BS637_06480 (Export ABC transporter ATP-binding protein); BS637_06485 (ABC transporter permease); BS637_06490 (Multidrug ABC transporter ATP-binding protein); BS637_07460 (Phosphoesterase); BS637_08465 (Uncharacterized protein); BS637_08470 (ABC transporter domain-containing protein); BS637_08565 (NAD(P)H-dependent dehydrogenase/reductase); BS637_08690 (Uncharacterized protein); BS637_08695 (ABC transporter ATP-binding protein); BS637_08700 (Uncharacterized protein); BS637_10635 (Flavin reductase)
Mixed, incl. Nitroreductase, and ABC-2 family transporter protein: BS637_02245 (Nitroreductase family protein); BS637_05100 (Nitroreductase); BS637_06450 (annotation not available); BS637_06455 (Streptolysin associated protein SagB); BS637_06460 (Streptolysin associated protein SagC); BS637_06465 (Streptolysin associated protein SagD); BS637_06470 (CAAX protease); BS637_06475 (Uncharacterized protein); BS637_06480 (Export ABC transporter ATP-binding protein); BS637_06485 (ABC transporter permease); BS637_06490 (Multidrug ABC transporter ATP-binding protein); BS637_07460 (Phosphoesterase); BS637_08565 (NAD(P)H-dependent dehydrogenase/reductase); BS637_10635 (Flavin reductase)
Mixed, incl. Ubiquitin-activating enzyme, and Nitroreductase family: BS637_06455 (Streptolysin associated protein SagB); BS637_06460 (Streptolysin associated protein SagC); BS637_06465 (Streptolysin associated protein SagD); BS637_06470 (CAAX protease); BS637_06475 (Uncharacterized protein)
Nitroreductase, and PAP2 superfamily: BS637_02245 (Nitroreductase family protein); BS637_05100 (Nitroreductase); BS637_07460 (Phosphoesterase); BS637_08565 (NAD(P)H-dependent dehydrogenase/reductase); BS637_10635 (Flavin reductase)
Mixed, incl. Sodium ion transport, and ABC transporter: BS637_05715 (ABC transporter); BS637_05720 (Sodium ABC transporter); BS637_08465 (Uncharacterized protein); BS637_08470 (ABC transporter domain-containing protein); BS637_08690 (Uncharacterized protein); BS637_08695 (ABC transporter ATP-binding protein); BS637_08700 (Uncharacterized protein)
Mixed, incl. Helix_turn_helix gluconate operon transcriptional repressor, and UDP-N-acetylglucosamine metabolic process: BS637_01185 (ABC transporter permease); BS637_01190 (ABC transporter); BS637_01195 (GntR family transcriptional regulator); BS637_01200 (VanZ domain-containing protein); BS637_06780 (GntR family transcriptional regulator); BS637_06785 (Multidrug ABC transporter ATP-binding protein); BS637_06790 (ABC transporter permease); BS637_10975 (Uncharacterized protein); BS637_10980 (Uncharacterized protein); BS637_10985 (annotation not available); BS637_10990 (GntR family transcriptional regulator); BS637_12065 (GNAT family N-acetyltransferase); BS637_12070 (Uncharacterized protein); BS637_12075 (Multidrug ABC transporter ATP-binding protein); BS637_12080 (GntR family transcriptional regulator); BS637_13260 (annotation not available)
Mixed, incl. Helix_turn_helix gluconate operon transcriptional repressor, and VanZ-like: BS637_01185 (ABC transporter permease); BS637_01190 (ABC transporter); BS637_01195 (GntR family transcriptional regulator); BS637_01200 (VanZ domain-containing protein); BS637_06780 (GntR family transcriptional regulator); BS637_06785 (Multidrug ABC transporter ATP-binding protein); BS637_06790 (ABC transporter permease); BS637_13260 (annotation not available)
glutaminyl-tRNA synthase (glutamine-hydrolyzing) activity, and Ammonia ligase activity: pyrG (CTP synthase); gatB (Aspartyl/glutamyl-tRNA(Asn/Gln) amidotransferase subunit B); gatA (Glutamyl-tRNA(Gln) amidotransferase subunit A); gatC (Aspartyl/glutamyl-tRNA(Asn/Gln) amidotransferase subunit C); aspS (Aspartate--tRNA ligase); BS637_10150 (Glutamine synthetase)
Mixed, incl. ABC transporter-like, conserved site, and Signal: BS637_06605 (Uncharacterized protein); BS637_06610 (Uncharacterized protein); BS637_06615 (Uncharacterized protein); BS637_06620 (Uncharacterized protein); BS637_06625 (Multidrug ABC transporter ATP-binding protein)
Tetrapyrrole metabolic process, and Cobalt transport protein: BS637_02090 (Uncharacterized protein); BS637_02095 (Cobalt ABC transporter permease); BS637_02100 (Cobalt ABC transporter ATP-binding protein); BS637_02105 (ABC transporter permease); BS637_02170 (Radical SAM protein); BS637_04105 (UPF0313 protein BS638_01915); BS637_04245 (annotation not available); BS637_04640 (ATPase P); BS637_05490 (Methylcobamide--CoM methyltransferase); BS637_05500 ((Fe-S)-binding protein); BS637_05505 (Cobalamin biosynthesis protein CobW); BS637_05510 (Methylcobamide--CoM methyltransferase); BS637_05515 (Cobalamin-binding protein); BS637_05520 (Methylcobamide--CoM methyltransferase); BS637_05525 (Methylcobamide--CoM methyltransferase); BS637_05705 (Uroporphyrinogen decarboxylase); BS637_07450 (BioY family transporter); BS637_08330 (Alpha-ribazole phosphatase); cobS (Adenosylcobinamide-GDP ribazoletransferase); BS637_08430 (Biotin transporter); BS637_08440 (Bifunctional adenosylcobinamide kinase/adenosylcobinamide-phosphate gu); cobQ (Cobyric acid synthase); cobD (Cobalamin biosynthesis protein CobD); BS637_08490 (Aspartate aminotransferase); cbiM (Cobalt transport protein CbiM); cbiN (Cobalt transport protein CbiN); BS637_08505 (Cobalt ABC transporter permease); BS637_08510 (Precorrin-2 dehydrogenase); hemC (Porphobilinogen deaminase); BS637_08520 (Uroporphyrinogen-III C-methyltransferase); BS637_08525 (Delta-aminolevulinic acid dehydratase); cbiA (Cobyrinate a,c-diamide synthase); cbiC (Precorrin-8X methylmutase); cbiD (Cobalt-precorrin-5B C(1)-methyltransferase); BS637_08575 (Precorrin-6y C5,15-methyltransferase (Decarboxylating) subunit CbiE); BS637_08585 (Precorrin-6Y C5,15-methyltransferase (Decarboxylating) subunit CbiT); BS637_08605 (Cobalt-precorrin-2 C(20)-methyltransferase); BS637_08610 (Precorrin-4 C(11)-methyltransferase); BS637_08615 (Cobalamin biosynthesis protein CbiG); BS637_08620 (Precorrin-3B C(17)-methyltransferase); BS637_08625 (Cobalt-precorrin-6A reductase); BS637_08630 (Sirohydrochlorin cobaltochelatase); BS637_08635 (Kinase); BS637_08640 (Cob(I)yrinic acid a,c-diamide adenosyltransferase); BS637_11205 (Heme chaperone HemW); cobT (Nicotinate-nucleotide--dimethylbenzimidazole phosphoribosyltransferase); BS637_12830 ((Fe-S)-binding protein); ecfT (Energy-coupling factor transporter transmembrane protein EcfT); ecfA (Energy-coupling factor transporter ATP-binding protein EcfA); ecfA-2 (Energy-coupling factor transporter ATP-binding protein EcfA)
Cobalamin metabolic process, and Cobalt transport protein: BS637_02095 (Cobalt ABC transporter permease); BS637_02100 (Cobalt ABC transporter ATP-binding protein); BS637_02105 (ABC transporter permease); BS637_07450 (BioY family transporter); BS637_08330 (Alpha-ribazole phosphatase); cobS (Adenosylcobinamide-GDP ribazoletransferase); BS637_08430 (Biotin transporter); BS637_08440 (Bifunctional adenosylcobinamide kinase/adenosylcobinamide-phosphate gu); cobQ (Cobyric acid synthase); cobD (Cobalamin biosynthesis protein CobD); BS637_08490 (Aspartate aminotransferase); cbiM (Cobalt transport protein CbiM); cbiN (Cobalt transport protein CbiN); BS637_08505 (Cobalt ABC transporter permease); BS637_08510 (Precorrin-2 dehydrogenase); hemC (Porphobilinogen deaminase); BS637_08520 (Uroporphyrinogen-III C-methyltransferase); BS637_08525 (Delta-aminolevulinic acid dehydratase); cbiA (Cobyrinate a,c-diamide synthase); cbiC (Precorrin-8X methylmutase); cbiD (Cobalt-precorrin-5B C(1)-methyltransferase); BS637_08575 (Precorrin-6y C5,15-methyltransferase (Decarboxylating) subunit CbiE); BS637_08585 (Precorrin-6Y C5,15-methyltransferase (Decarboxylating) subunit CbiT); BS637_08605 (Cobalt-precorrin-2 C(20)-methyltransferase); BS637_08610 (Precorrin-4 C(11)-methyltransferase); BS637_08615 (Cobalamin biosynthesis protein CbiG); BS637_08620 (Precorrin-3B C(17)-methyltransferase); BS637_08625 (Cobalt-precorrin-6A reductase); BS637_08630 (Sirohydrochlorin cobaltochelatase); BS637_08635 (Kinase); BS637_08640 (Cob(I)yrinic acid a,c-diamide adenosyltransferase); cobT (Nicotinate-nucleotide--dimethylbenzimidazole phosphoribosyltransferase); ecfT (Energy-coupling factor transporter transmembrane protein EcfT); ecfA (Energy-coupling factor transporter ATP-binding protein EcfA); ecfA-2 (Energy-coupling factor transporter ATP-binding protein EcfA)
Cobalamin metabolic process: BS637_08330 (Alpha-ribazole phosphatase); cobS (Adenosylcobinamide-GDP ribazoletransferase); BS637_08440 (Bifunctional adenosylcobinamide kinase/adenosylcobinamide-phosphate gu); cobQ (Cobyric acid synthase); cobD (Cobalamin biosynthesis protein CobD); BS637_08490 (Aspartate aminotransferase); cbiA (Cobyrinate a,c-diamide synthase); cbiC (Precorrin-8X methylmutase); cbiD (Cobalt-precorrin-5B C(1)-methyltransferase); BS637_08575 (Precorrin-6y C5,15-methyltransferase (Decarboxylating) subunit CbiE); BS637_08585 (Precorrin-6Y C5,15-methyltransferase (Decarboxylating) subunit CbiT); BS637_08605 (Cobalt-precorrin-2 C(20)-methyltransferase); BS637_08610 (Precorrin-4 C(11)-methyltransferase); BS637_08615 (Cobalamin biosynthesis protein CbiG); BS637_08620 (Precorrin-3B C(17)-methyltransferase); BS637_08625 (Cobalt-precorrin-6A reductase); BS637_08630 (Sirohydrochlorin cobaltochelatase); BS637_08635 (Kinase); BS637_08640 (Cob(I)yrinic acid a,c-diamide adenosyltransferase); cobT (Nicotinate-nucleotide--dimethylbenzimidazole phosphoribosyltransferase)
Cobalamin metabolic process: cobQ (Cobyric acid synthase); cbiA (Cobyrinate a,c-diamide synthase); cbiC (Precorrin-8X methylmutase); cbiD (Cobalt-precorrin-5B C(1)-methyltransferase); BS637_08575 (Precorrin-6y C5,15-methyltransferase (Decarboxylating) subunit CbiE); BS637_08585 (Precorrin-6Y C5,15-methyltransferase (Decarboxylating) subunit CbiT); BS637_08605 (Cobalt-precorrin-2 C(20)-methyltransferase); BS637_08610 (Precorrin-4 C(11)-methyltransferase); BS637_08615 (Cobalamin biosynthesis protein CbiG); BS637_08620 (Precorrin-3B C(17)-methyltransferase); BS637_08625 (Cobalt-precorrin-6A reductase); BS637_08630 (Sirohydrochlorin cobaltochelatase)
Mixed, incl. Tetrapyrrole methylase, subdomain 2, and Ribosomal RNA adenine methylase transferase, conserved site: cbiD (Cobalt-precorrin-5B C(1)-methyltransferase); BS637_08585 (Precorrin-6Y C5,15-methyltransferase (Decarboxylating) subunit CbiT); BS637_08605 (Cobalt-precorrin-2 C(20)-methyltransferase); BS637_08610 (Precorrin-4 C(11)-methyltransferase); BS637_08615 (Cobalamin biosynthesis protein CbiG); BS637_08620 (Precorrin-3B C(17)-methyltransferase); BS637_08625 (Cobalt-precorrin-6A reductase)
Mixed, incl. Cobalamin biosynthesis, and cob(I)yrinic acid a,c-diamide adenosyltransferase activity: BS637_08330 (Alpha-ribazole phosphatase); cobS (Adenosylcobinamide-GDP ribazoletransferase); BS637_08440 (Bifunctional adenosylcobinamide kinase/adenosylcobinamide-phosphate gu); cobD (Cobalamin biosynthesis protein CobD); BS637_08490 (Aspartate aminotransferase); BS637_08640 (Cob(I)yrinic acid a,c-diamide adenosyltransferase); cobT (Nicotinate-nucleotide--dimethylbenzimidazole phosphoribosyltransferase)
ABC transporter, CbiO/EcfA subunit, and Cobalt transport protein: BS637_02095 (Cobalt ABC transporter permease); BS637_02100 (Cobalt ABC transporter ATP-binding protein); BS637_02105 (ABC transporter permease); BS637_08430 (Biotin transporter); ecfT (Energy-coupling factor transporter transmembrane protein EcfT); ecfA (Energy-coupling factor transporter ATP-binding protein EcfA); ecfA-2 (Energy-coupling factor transporter ATP-binding protein EcfA)
Porphyrin-containing compound metabolic process, and B12 binding domain: BS637_04105 (UPF0313 protein BS638_01915); BS637_04245 (annotation not available); BS637_05490 (Methylcobamide--CoM methyltransferase); BS637_05500 ((Fe-S)-binding protein); BS637_05505 (Cobalamin biosynthesis protein CobW); BS637_05510 (Methylcobamide--CoM methyltransferase); BS637_05515 (Cobalamin-binding protein); BS637_05520 (Methylcobamide--CoM methyltransferase); BS637_05525 (Methylcobamide--CoM methyltransferase); BS637_05705 (Uroporphyrinogen decarboxylase); BS637_11205 (Heme chaperone HemW); BS637_12830 ((Fe-S)-binding protein)
UROD/MetE-like superfamily, and B12 binding domain: BS637_05500 ((Fe-S)-binding protein); BS637_05505 (Cobalamin biosynthesis protein CobW); BS637_05510 (Methylcobamide--CoM methyltransferase); BS637_05515 (Cobalamin-binding protein); BS637_05520 (Methylcobamide--CoM methyltransferase)
Mixed, incl. ABC transporter, BtuC-like, and Periplasmic binding protein: BS637_04260 (Iron ABC transporter permease); BS637_04265 (Iron ABC transporter ATP-binding protein); BS637_04270 (Fe/B12 periplasmic-binding domain-containing protein); BS637_04660 (Zinc-dependent protease); mntP (Putative manganese efflux pump MntP); BS637_04675 (Transcriptional repressor); BS637_04680 (Uncharacterized protein); BS637_04685 (HD family phosphohydrolase); BS637_04955 (ABC transporter substrate-binding protein); BS637_04960 (Iron ABC transporter); BS637_04965 (Iron ABC transporter ATP-binding protein); BS637_05015 (Metal ABC transporter permease); BS637_05020 (Metal ABC transporter ATP-binding protein); BS637_05025 (ABC transporter substrate-binding protein); BS637_08715 (ABC transporter); BS637_08720 (Iron ABC transporter permease); BS637_08725 (Iron ABC transporter substrate-binding protein); BS637_08855 (Iron ABC transporter permease); BS637_08860 (Iron ABC transporter permease); BS637_08870 (ABC transporter)
ABC transporter, permease protein, BtuC-like, and Periplasmic binding protein: BS637_04260 (Iron ABC transporter permease); BS637_04265 (Iron ABC transporter ATP-binding protein); BS637_04270 (Fe/B12 periplasmic-binding domain-containing protein); BS637_04955 (ABC transporter substrate-binding protein); BS637_04960 (Iron ABC transporter); BS637_04965 (Iron ABC transporter ATP-binding protein); BS637_08715 (ABC transporter); BS637_08720 (Iron ABC transporter permease); BS637_08725 (Iron ABC transporter substrate-binding protein); BS637_08855 (Iron ABC transporter permease); BS637_08860 (Iron ABC transporter permease); BS637_08870 (ABC transporter)
Heme transport, and FecCD transport family: BS637_04260 (Iron ABC transporter permease); BS637_04265 (Iron ABC transporter ATP-binding protein); BS637_04270 (Fe/B12 periplasmic-binding domain-containing protein); BS637_08715 (ABC transporter); BS637_08720 (Iron ABC transporter permease); BS637_08725 (Iron ABC transporter substrate-binding protein)
Mixed, incl. Adhesin B, and Manganese ion transport: mntP (Putative manganese efflux pump MntP); BS637_04675 (Transcriptional repressor); BS637_05015 (Metal ABC transporter permease); BS637_05020 (Metal ABC transporter ATP-binding protein); BS637_05025 (ABC transporter substrate-binding protein)
Mixed, incl. Major Facilitator Superfamily, and Initiator Replication protein: BS637_02630 (Peptidase M9); BS637_03800 (Uncharacterized protein); BS637_03805 (Uncharacterized protein); BS637_03810 (Uncharacterized protein); BS637_03815 (Bacteriocin ABC transporter ATP-binding protein); BS637_03820 (Hemolysin D); BS637_05770 (Uncharacterized protein); BS637_05790 (MFS transporter); BS637_07005 (MarR family transcriptional regulator); BS637_07010 (MFS transporter); BS637_10865 (Glycerol-3-phosphate transporter); BS637_11640 (annotation not available); BS637_11645 (annotation not available); BS637_11650 (annotation not available); BS637_11655 (annotation not available); BS637_11660 (annotation not available); BS637_11665 (annotation not available); BS637_11750 (annotation not available); BS637_12470 (LOR/SDH bifunctional protein); BS637_13180 (annotation not available); BS637_13205 (annotation not available); BS637_13210 (annotation not available); BS637_13215 (annotation not available); BS637_13255 (annotation not available); BS637_13270 (annotation not available); BS637_13275 (annotation not available); BS637_13280 (annotation not available); BS637_13285 (annotation not available); BS637_13415 (annotation not available); BS637_13445 (LOR/SDH bifunctional protein)
Mixed, incl. Major Facilitator Superfamily, and HlyD family secretion protein: BS637_03800 (Uncharacterized protein); BS637_03805 (Uncharacterized protein); BS637_03810 (Uncharacterized protein); BS637_03815 (Bacteriocin ABC transporter ATP-binding protein); BS637_03820 (Hemolysin D); BS637_05790 (MFS transporter); BS637_07005 (MarR family transcriptional regulator); BS637_07010 (MFS transporter); BS637_10865 (Glycerol-3-phosphate transporter); BS637_11640 (annotation not available); BS637_11645 (annotation not available); BS637_11650 (annotation not available); BS637_11655 (annotation not available); BS637_11660 (annotation not available); BS637_11665 (annotation not available); BS637_13205 (annotation not available); BS637_13210 (annotation not available)
Mixed, incl. Peptidase C39 family, and HlyD family secretion protein: BS637_03800 (Uncharacterized protein); BS637_03805 (Uncharacterized protein); BS637_03810 (Uncharacterized protein); BS637_03815 (Bacteriocin ABC transporter ATP-binding protein); BS637_03820 (Hemolysin D); BS637_11640 (annotation not available); BS637_11645 (annotation not available); BS637_11650 (annotation not available); BS637_11655 (annotation not available); BS637_11660 (annotation not available); BS637_11665 (annotation not available)
Mixed, incl. Peptidase C39 family, and HlyD family secretion protein: BS637_11645 (annotation not available); BS637_11650 (annotation not available); BS637_11655 (annotation not available); BS637_11660 (annotation not available); BS637_11665 (annotation not available)
Mixed, incl. Thylakoid membrane, and Regulation of translational initiation: efp (Elongation factor P); hflX (GTPase HflX); BS637_09060 (Uncharacterized protein); BS637_09065 (Nucleotidyltransferase); BS637_09070 (GntR family transcriptional regulator); BS637_09075 (PBS lyase); BS637_09080 (YigZ family protein); BS637_09085 (Probable transcriptional regulatory protein BS638_12465)
Mixed, incl. Peptidase C39 family, and HlyD family secretion protein: BS637_03800 (Uncharacterized protein); BS637_03805 (Uncharacterized protein); BS637_03810 (Uncharacterized protein); BS637_03815 (Bacteriocin ABC transporter ATP-binding protein); BS637_03820 (Hemolysin D)
